# Thiamine metabolism - Allobaculum mucilyticum
KEGG pathway amuo00730
Organism: Allobaculum mucilyticum (Prokaryotes > Bacteria > other Bacillota > Allobaculum)
Derived from the reference map by orthology, which does not show that the pathway is active here.
Class: Metabolism > Metabolism of cofactors and vitamins

[Thiamine salvage pathway, HMP/HET => TMP (module M00899, complete in this genome)]
(1) 5-(2-Hydroxyethyl)-4-methylthiazole => 4-Methyl-5-(2-phosphooxyethyl)thiazole. ATP + 5-(2-Hydroxyethyl)-4-methylthiazole <=> ADP + 4-Methyl-5-(2-phosphooxyethyl)thiazole (R04448, EC 2.7.1.50). Catalysed by hydroxyethylthiazole kinase: KWG62_12535.
(2) New starting compound: 4-Amino-5-hydroxymethyl-2-methylpyrimidine => 4-Amino-2-methyl-5-(phosphooxymethyl)pyrimidine. ATP + 4-Amino-5-hydroxymethyl-2-methylpyrimidine <=> ADP + 4-Amino-2-methyl-5-(phosphooxymethyl)pyrimidine (R03471, EC 2.7.1.49). Catalysed by hydroxymethylpyrimidine/phosphomethylpyrimidine kinase: thiD (KWG62_12545).
(3) 4-Amino-2-methyl-5-(phosphooxymethyl)pyrimidine => 4-Amino-5-hydroxymethyl-2-methylpyrimidine diphosphate. ATP + 4-Amino-2-methyl-5-(phosphooxymethyl)pyrimidine <=> ADP + 4-Amino-5-hydroxymethyl-2-methylpyrimidine diphosphate (R04509, EC 2.7.4.7). Catalysed by hydroxymethylpyrimidine/phosphomethylpyrimidine kinase: thiD.
(4) 4-Amino-5-hydroxymethyl-2-methylpyrimidine diphosphate + 4-Methyl-5-(2-phosphooxyethyl)thiazole => Thiamin monophosphate. 4-Amino-5-hydroxymethyl-2-methylpyrimidine diphosphate + 4-Methyl-5-(2-phosphooxyethyl)thiazole <=> Diphosphate + Thiamin monophosphate (R03223, EC 2.5.1.3). Catalysed by thiamine-phosphate pyrophosphorylase: thiE (KWG62_12540).

[Further reactions]
Adenylyl-[sulfur-carrier protein] => Thiocarboxy-[sulfur-carrier protein]. [Enzyme]-S-sulfanylcysteine + Adenylyl-[sulfur-carrier protein] + Reduced acceptor <=> AMP + Thiocarboxy-[sulfur-carrier protein] + [Enzyme]-cysteine + Acceptor (R07461, EC 2.8.1.4). Catalysed by tRNA uracil 4-sulfurtransferase: thiI (KWG62_10015).
4-Amino-5-hydroxymethyl-2-methylpyrimidine diphosphate + 2-(2-Carboxy-4-methylthiazol-5-yl)ethyl phosphate => Thiamin monophosphate. 4-Amino-5-hydroxymethyl-2-methylpyrimidine diphosphate + 2-(2-Carboxy-4-methylthiazol-5-yl)ethyl phosphate <=> Thiamin monophosphate + Diphosphate + CO2 (R10712, EC 2.5.1.3). Catalysed by thiamine-phosphate pyrophosphorylase: thiE.
Thiamin monophosphate => Thiamine. Thiamin monophosphate + H2O <=> Thiamine + Orthophosphate (R02135, EC 3.1.3.100). Catalysed by ribosome biogenesis GTPase / thiamine phosphate phosphatase: rsgA (KWG62_12905).
Thiamine => Thiamin diphosphate. ATP + Thiamine <=> AMP + Thiamin diphosphate (R00619, EC 2.7.6.2). Catalysed by thiamine pyrophosphokinase: KWG62_12915.
Thiamin diphosphate => Thiamin monophosphate. Thiamin diphosphate + H2O <=> Thiamin monophosphate + Orthophosphate (R00615, EC 3.6.1.-). Catalysed by ribosome biogenesis GTPase / thiamine phosphate phosphatase: rsgA.
Thiamin diphosphate => Thiamin triphosphate. Thiamin diphosphate + ADP <=> Thiamin triphosphate + AMP (R11319, EC 2.7.4.3). Catalysed by adenylate kinase: KWG62_08175.
Thiamine => 4-Amino-5-hydroxymethyl-2-methylpyrimidine + 5-(2-Hydroxyethyl)-4-methylthiazole. Thiamine + H2O <=> 4-Amino-5-hydroxymethyl-2-methylpyrimidine + 5-(2-Hydroxyethyl)-4-methylthiazole + H+ (R02133, EC 3.5.99.2). Catalysed by thiaminase (transcriptional activator TenA): tenA (KWG62_12555).
4-Amino-5-aminomethyl-2-methylpyrimidine => 4-Amino-5-hydroxymethyl-2-methylpyrimidine. 4-Amino-5-aminomethyl-2-methylpyrimidine + H2O <=> 4-Amino-5-hydroxymethyl-2-methylpyrimidine + Ammonia (R09993, EC 3.5.99.2). Catalysed by thiaminase (transcriptional activator TenA): tenA.
D-Glyceraldehyde 3-phosphate + Pyruvate => 1-Deoxy-D-xylulose 5-phosphate. Pyruvate + D-Glyceraldehyde 3-phosphate <=> 1-Deoxy-D-xylulose 5-phosphate + CO2 (R05636, EC 2.2.1.7). Catalysed by 1-deoxy-D-xylulose-5-phosphate synthase: dxs (KWG62_00650).
[Enzyme]-cysteine + L-Cysteine => [Enzyme]-S-sulfanylcysteine. [Enzyme]-cysteine + L-Cysteine <=> [Enzyme]-S-sulfanylcysteine + L-Alanine (R07460, EC 2.8.1.7). Catalysed by cysteine desulfurase: KWG62_10010.

[Modules complete in this genome]
Thiamine salvage pathway, HMP/HET => TMP (M00899)
